One subsystem of EMBL GEMs Paracoccus sediminis DSM 26170, a genome-scale metabolic model of Paracoccus sediminis DSM 26170: 4 reactions and 8 genes.
The model file names no subsystems; reactions are grouped by the subsystem or pathway that their identifiers have in BiGG, VMH, KEGG or MetaCyc, so a group may be only a fragment of its pathway.

reaction | equation | compartment | EC | gene rule | PMID
Alanine racemase | L-Alanine <-> D-Alanine | cytosol | 5.1.1.1 | WP_089388341.1 | -
L-alanine transaminase | 2-Oxoglutarate + L-Alanine <-> L-Glutamate + Pyruvate | cytosol | 2.6.1.2 | WP_089387932.1 | -
Aspartate transaminase | 2-Oxoglutarate + L-Aspartate <-> L-Glutamate + Oxaloacetate | cytosol | 2.6.1.1 | WP_089386545.1 or WP_089387775.1 or WP_089388153.1 or WP_089388405.1 | -
L-asparaginase | L-Asparagine + H2O -> L-Aspartate + Ammonium | cytosol | 3.5.1.38 | WP_089387830.1 or WP_089387862.1 | -

Genes: WP_089388341.1, WP_089387932.1, WP_089387830.1, WP_089387862.1, WP_089386545.1, WP_089387775.1, WP_089388153.1, WP_089388405.1

Subsystem: Alanine and Aspartate Metabolism